PRPP biosynthesis

Organism: Zea mays Ki11
Source: MaizeGDB_E2P2_Ki11 E2P2 pathway table (computationally predicted pathway/genome database)

Identifier: PWY0-662
Synonyms: 5-phosphoribosyl 1-pyrophosphate biosynthesis
Pathway class: Sugar Phosphate Biosynthesis
Linked pathways: D-ribose 5-phosphate -> pentose phosphate pathway (non-oxidative branch) -> ribose phosphorylation
Evidence in the reference record: experimental

Summary (from the reference record of this pathway):
General background: Phosphoribosyl-α-1-diphosphate (PRPP) is the starting point for the de novo biosynthesis of purines (see DENOVOPURINE3-PWY, superpathway of purine nucleotides de novo biosynthesis I) and histidine biosynthesis and is the phosphoribosyl donor involved in the biosynthesis and salvage of pyrimidines (see UMP biosynthesis, pyrimidine salvage pathway) and tryptophan biosynthesis. Therefore PRPP synthases catalyzing PRPP are believed to be essential for all free living organisms [PMID 15820655]. PRPP may be synthesized from ribose 5-phosphate by PRPP synthase or, alternately, by the enzymes phosphopentomutase, ribose 1-phosphokinase (putative), and ribose 1,5-bisphosphokinase as shown in E. coli [PMID 12700258]. About the pathway: The PRPP synthases catalyzing the formation of PRPP from ribose 5-phosphate (RPP) can be divided into two classes. Class 1 comprises the 'classical' PRPP synthases requiring inorganic phosphate (Pi) for maximal activity. Class 2 is a recently discovered novel group of PRPP synthases which do not need Pi for activity, exhibit a low specificity for diphosphoryl donors and lack allosteric regulation [PMID 11278632] [PMID 11604537]. The genes encoding four isoforms of 5-phospho-D-ribosyl alpha-1-diphosphate synthase, i.e. PRPP synthases 1 to 4 have been identified in Arabidopsis thaliana and partially characterized. PRPP synthases 1 and 2 belong to the classic class I and reach maximal activity only when provided with Pi whereas PRPP synthases 3 and 4 were independent of Pi for activity [PMID 10082968]. The occurrence of those two classes of PRPP synthases in plants has been discussed as a functional redundancy that may support the PRPP formation over a wide range and more independent of intracellular Pi concentrations.

Reaction steps:
1. D-ribose 5-phosphate + ATP => H+ + 5-phospho-α-D-ribose 1-diphosphate + AMP (EC 2.7.6.1; PRPPSYN-RXN)
   enzyme: ribose-phosphate diphosphokinase, encoded by Zm00030ab000200, Zm00030ab000260, Zm00030ab000270, Zm00030ab000440, Zm00030ab000450, Zm00030ab154490, Zm00030ab189830, Zm00030ab232130, Zm00030ab254310, Zm00030ab390710

Genes (10): Zm00030ab000200, Zm00030ab000260, Zm00030ab000270, Zm00030ab000440, Zm00030ab000450, Zm00030ab154490, Zm00030ab189830, Zm00030ab232130, Zm00030ab254310, Zm00030ab390710
